Complex: Predicted complex BEX4-CCL3-ENPP2-HOXC6 and others
Organism: Homo sapiens
Complex Portal accession: CPX-25461

Components:
SLIT3 (Slit homolog 3 protein, UniProt O75094)
HOXC6 (Homeobox protein Hox-C6, UniProt P09630)
CCL3 (C-C motif chemokine 3, UniProt P10147)
ENPP2 (Autotaxin, UniProt Q13822)
BEX4 (Protein BEX4, UniProt Q9NWD9)
HS3ST3B1 (Heparan sulfate glucosamine 3-O-sulfotransferase 3B1, UniProt Q9Y662)

hu.MAP: huMAP3_05749.1
Evidence: machine learning method evidence used in automatic assertion (ECO:0008004)